C5-Branched dibasic acid metabolism - Candidatus Dehalogenimonas loeffleri
KEGG pathway dlf00660
Organism: Candidatus Dehalogenimonas loeffleri (Prokaryotes > Bacteria > Chloroflexota > Dehalogenimonas)
Genes are placed on KEGG's reference pathway by orthology. The organism may not use every step.
Only part of this genome's gene assignments is listed here.
Class: Metabolism > Carbohydrate metabolism

Reactions:
* D-erythro-3-Methylmalate <=> 2-Oxobutanoate. 2-Oxobutanoate + CO2 + NADH + H+ <=> D-erythro-3-Methylmalate + NAD+ (R00994, EC 1.1.1.85). Catalysed by 3-isopropylmalate dehydrogenase: leuB (V8247_08405).
* Pyruvate => (S)-2-Acetolactate. (S)-2-Acetolactate + CO2 <=> 2 Pyruvate (R00226, EC 2.2.1.6). Catalysed by acetolactate synthase I/II/III large subunit: ilvB (V8247_08440); acetolactate synthase I/III small subunit: ilvN (V8247_08435).
* (S)-2-Acetolactate => (R)-Acetoin. (S)-2-Acetolactate <=> (R)-Acetoin + CO2 (R02948, EC 4.1.1.5). Catalysed by acetolactate decarboxylase: budA (V8247_07005).
